# Cadherin signaling - Trematomus bernacchii (emerald rockcod)
KEGG pathway tben04519
Organism: Trematomus bernacchii (emerald rockcod) (Eukaryotes > Animals > Fishes > other Teleostei)
Projected from a reference pathway through KEGG orthologs, so not all of it need apply to this organism.

Interactions and regulation (reference wiring, genes placed by orthology):
* The complex of wasf1 + 117486267 [ABI2] + brk1 + nckap1/nckap1l + cyfip2/cyfip1 activates arpc5b group (arpc5b, arpc4, arpc3, arpc1a, arpc1b, actr3b, arpc2, 117475497 [ARPC4], zgc:86896, 117477434 [ACTR3], 117485671 [ACTR3], 117481813 [ACTR2], 117487205 [ACTR2], zgc:101810).
* arpc5b group activates actb1 group (actb1, 117472993 [ACTB_G1], 117492174 [ACTB_G1], 117492175 [ACTB_G1]).
* wnt16 group (wnt16, wnt4, wnt4b, wnt1, wnt3, wnt3a, wnt5b, wnt5a, wnt6b, wnt7ab, wnt7ba, wnt7bb, wnt8b, wnt10a, wnt10b, wnt11, wnt9a, wnt9b, 117489356 [WNT2]) activates the complex of lrp5/117499067 [LRP5_6] + fzd9b group (fzd9b, fzd10, fzd2, fzd5, fzd8a, fzd3a, fzd4, 117483786 [FZD5_8], 117471535 [FZD3], 117485993 [FZD1_7], 117480470 [FZD6]).
* The complex of lrp5/117499067 [LRP5_6] + fzd9b group activates dvl1a/dvl2/117488476 [DVL].
* dvl1a/dvl2/117488476 [DVL] inhibits the complex of gsk3ba + axin1 group (axin1, axin2, 117481688 [AXIN1], 117482808 [AXIN2]) + apc/apc2.
* cdh2 group (cdh2, cdh5, cdh10a, cdh11, cdh13, cdh15, cdh16, cdh17, cdh27, cdh26.2, cdh26.1, cdh23, cdh31, 117496096 [CDH2], 117494760 [CDH7], 117494812 [CDH20], 117489344 [CDH22], 117475857 [CDH1], 117491884 [CDH1]) dissociates from ctnnd1 group (ctnnd1, ctnnd2a, ctnnd2b, 117487490 [CTNND1]) and ctnnb1/117478211 [CTNNB1].
* ctnnd1 group activates vav2 group (vav2, vav3a, 117482243 [VAV], 117500280 [VAV]).
* ctnnd1 group inhibits rhoab group (rhoab, 117483687 [RHOA], 117490008 [RHOA], 117494089 [RHOA], 117494090 [RHOA]).
* vav2 group activates cdc42 group (cdc42, cdc42l, 117478019 [CDC42], 117483422 [CDC42]) and rac2/rac3b/117473334 [RAC1].
* rhoab group activates rock1/rock2a/117492453 [ROCK2].
* rock1/rock2a/117492453 [ROCK2] indirectly activates ikbkb group (ikbkb, ikbkg, 117473417 [IKBKA], 117499461 [IKBKA]).
* ikbkb group activates nfkbiab/117498424 [NFKBIA] by phosphorylation.
* nfkbiab/117498424 [NFKBIA] dissociates from the complex of 117482565 [NFKB1] + rela.
* ctnnb1/117478211 [CTNNB1] indirectly activates ctnnb1/117478211 [CTNNB1].
* ctnnb1/117478211 [CTNNB1] dissociates from ctnna2/ctnna1.
* ctnnb1/117478211 [CTNNB1] activates the complex of lef1 group (lef1, tcf7, tcf7l2, tcf7l1b, 117482633 [TCF7L1]) + crebbpa group (crebbpa, ep300b, 117486404 [EP300], 117486411 [EP300], 117492467 [EP300]).
* ctnna2/ctnna1 inhibits ikbkb group.
* gsk3ba inhibits ctnnb1/117478211 [CTNNB1] by phosphorylation.
* The complex of 117469653 [PCDHA]/117485543 [PCDHA] + 117485413 [PCDHB] group (117485413 [PCDHB], 117485414 [PCDHB], 117485438 [PCDHB], 117485443 [PCDHB]) inhibits ptk2bb/117499048 [PTK2B] and ptk2aa/ptk2ab.
* ptk2bb/117499048 [PTK2B] inhibits rac2/rac3b/117473334 [RAC1].
* ptk2bb/117499048 [PTK2B] inhibits gsk3ba by phosphorylation.
* rac2/rac3b/117473334 [RAC1] activates wasf1.
* axin1 group activates the complex of gsk3ba + apc/apc2 + csnk1a1.
* ppp1r1b/117473457 [PPP1R1B] inhibits ppp1cc group (ppp1cc, ppp1caa, 117473583 [PPP1C], 117477717 [PPP1C], 117486932 [PPP1C], 117487722 [PPP1C]).
* cdh2 group binds ctnnb1/117478211 [CTNNB1], jupa/117473806 [JUP] and ctnnd1 group.
* cdh2 group activates egfra/erbb2/117486666 [EGFR], fgfr1a/fgfr1b, met, flt4/kdr, igf1ra/117497008 [IGF1R] and pdgfra/pdgfrb/117490686 [PDGFRB].
* ctnnd1 group activates arhgap35b/arhgap35a.
* arhgap35b/arhgap35a inhibits rhoab group.
* jupa/117473806 [JUP] binds ctnna2/ctnna1.
* ctnna2/ctnna1 binds limd1a/ajuba/wtip, actb1 group and fmn1 group (fmn1, afdna, lima1a, tjp1a, tjp1b, 117482158 [FMN1], 117489410 [LIMA1], 117473611 [VCL], 117499454 [VCL], 117471076 [ACTN1_4], 117472214 [ACTN1_4], 117481423 [ACTN1_4]).
* ctnna2/ctnna1 activates the complex of wwc1 + nf2a/nf2b.
* limd1a/ajuba/wtip indirectly activates the complex of tead1b group (tead1b, tead1a, tead3a, 117489603 [TEAD], 117497430 [TEAD]) + yap1/117490367 [YAP1].
* limd1a/ajuba/wtip inhibits the complex of lats1/lats2 + mob1a/117476456 [MOB1].
* The complex of lats1/lats2 + mob1a/117476456 [MOB1] inhibits the complex of tead1b group + yap1/117490367 [YAP1] by phosphorylation.
* fmn1 group binds actb1 group.
* ctnnb1/117478211 [CTNNB1] binds ctnna2/ctnna1.
* wwc1 activates the complex of lats1/lats2 + mob1a/117476456 [MOB1].
* nf2a/nf2b activates the complex of sav1 + stk3.
* The complex of sav1 + stk3 activates lats1/lats2 by phosphorylation.
* pcdh1a group (pcdh1a, pcdh11, pcdh7b, 117474796 [PCDHD1]) inhibits ppp1cc group and ctnnb1/117478211 [CTNNB1].
* pcdh12 group (pcdh12, pcdh17, pcdh18a, pcdh8.2, pcdh8.1, pcdh10a, pcdh10b, pcdh18b, pcdh19, 117469444 [PCDH12_17_18], 117481002 [PCDH12_17_18], si:ch73-233f7.1, 117488405 [PCDH12_17_18]) indirectly activates the complex of gsk3ba + apc/apc2 + csnk1a1.
* pcdh12 group activates taok1a group (taok1a, taok3a, taok2b, taok3b, taok2a, 117490136 [TAO]).
* pcdh12 group binds cdh2/cdh11/117496096 [CDH2].
* mapk14b group (mapk14b, mapk11, mapk12a, mapk14a, mapk13, 117486884 [P38], zgc:171775) activates the complex of cdh2/117496096 [CDH2] + pcdh12 group + taok1a group.
* egfra/erbb2/117486666 [EGFR] indirectly activates rras group (rras, rras2, hrasb, kras, si:ch73-116o1.2, zgc:55558).
* rras group activates raf1a.
* raf1a activates map2k1/map2k2b/map2k2a by phosphorylation.
* map2k1/map2k2b/map2k2a activates mapk1/mapk3 by phosphorylation.
* pcdh12 group binds cdh2/117496096 [CDH2] and the complex of wasf1 + 117486267 [ABI2] + brk1 + nckap1/nckap1l + cyfip2/cyfip1.
* The complex of wasf1 + 117486267 [ABI2] + brk1 + nckap1/nckap1l + cyfip2/cyfip1 activates arpc5b group.
* actb1 group indirectly activates cdh2/117496096 [CDH2] and gabrr3a group (gabrr3a, gabra4, gabra6a, gabra2a, gabra6b, gabra1, gabra5, gabra3, gabrb2a, gabrb1, gabrb3, gabrd, gabrg1, gabrg2, gabrp, gabrzb, gabrb4, 117474981 [GABRA], 117499074 [GABRA], 117490160 [GABRB], 117499073 [GABRB], 117496151 [GABRG], 117498880 [GABRG]).
* pcdh12 group binds gabrr3a group.
* erbin inhibits shoc2.
* shoc2 activates rras group.
* pkp1b/pkp1a inhibits the complex of ywhaba group (ywhaba, ywhag2, ywhag1, 117473931 [YWHAB_Q_Z], 117477965 [YWHAB_Q_Z], 117479510 [YWHAB_Q_Z], 117497386 [YWHAB_Q_Z], 117477027 [YWHAE], 117490066 [YWHAE]) + yap1/117490367 [YAP1].
* pkp2 indirectly activates yap1/117490367 [YAP1].
* pcdh15a/117473793 [PCDH15] binds cdh23.
* cdh23 binds ush1c/ush1ga/117473881 [USH1G].
* ush1c/ush1ga/117473881 [USH1G] binds myo1ca group (myo1ca, myo1ea, myo1d, myo1ha, myo1hb, myo1g, myo1b, myo1f, myo7aa, 117475806 [MYO1], 117477012 [MYO1], 117469904 [MYO7A]).
* cdh23 binds pcdh15a/117473793 [PCDH15].
* pcdh15a/117473793 [PCDH15] binds the complex of lhfpl2a group (lhfpl2a, lhfpl3, lhfpl5a, lhfpl5b, lhfpl4b, 117468971 [LHFPL], 117473107 [LHFPL], 117494374 [LHFPL], 117494916 [LHFPL]) + tmie + tmc1 group (tmc1, tmc2b, tmc6b, tmc8, tmc2a, tmc4, tmc5, tmc6a, 117480200 [TMC]) + cib2/117468672 [CIB2].
* wnt16 group activates the complex of lrp5/117499067 [LRP5_6] + fzd9b group.
* The complex of lrp5/117499067 [LRP5_6] + fzd9b group indirectly activates ctnnb1/117478211 [CTNNB1].
* ctnnb1/117478211 [CTNNB1] activates the complex of lef1 group + crebbpa group.
* dsc2l binds the complex of pkp3b group (pkp3b, pkp3a, pkp1b, pkp1a, pkp2) + 117489015 [DSP] + jupa/117473806 [JUP].
* dsc2l indirectly activates cx43 and scn3b group (scn3b, scn1ba, scn2b, scn4bb, si:ch211-225p5.8, 117477619 [SCN1B], 117470061 [SCN4B], 117488895 [SCN5A]).
* The complex of pkp3b group + 117489015 [DSP] + jupa/117473806 [JUP] binds krt1-c5 group (krt1-c5, krt15, krt94, krt98, krt18a.1, krt8, desmb, 117469327 [KRT1], 117469328 [KRT1], 117469330 [KRT1], 117469331 [KRT1], 117474478 [KRT1], si:ch211-243g18.2, 117480850 [KRT1], 117480949 [KRT1], 117481374 [KRT1], 117484518 [KRT1], 117486450 [KRT1], 117492073 [KRT1], 117492795 [KRT1], 117493491 [KRT1], 117494525 [KRT1], 117497244 [KRT1], 117499127 [KRT1], 117479468 [KRT2], 117486437 [KRT2], si:dkey-222f2.1, 117486575 [KRT2], 117494170 [KRT2], 117494180 [KRT2], 117499131 [KRT2], 117485833 [DES], 117482545 [VIM], 117486535 [VIM]).
* jupa/117473806 [JUP] inhibits ctnnb1/117478211 [CTNNB1].
* 117485263 [FAT4] binds amotl2b/amotl2a, the complex of si:dkey-92j12.5/117487888 [MPDZ] + pals1a/pals1b and rereb/rerea.
* celsr3/celsr2/celsr1a binds the complex of celsr3/celsr2/celsr1a + 117498975 [VANGL]/117500195 [VANGL].
* fat3a group (fat3a, fat2, fat1a, 117490562 [FAT1_3]) binds rereb/rerea, nckap1 group (nckap1, nckap1l, cyfip2, cyfip1, brk1, wasf1, 117486267 [ABI2]) and evla group (evla, evlb, enah, vaspb, 117472181 [VASP]).
* 117498975 [VANGL]/117500195 [VANGL] activates prickle2b group (prickle2b, prickle3, prickle1b, prickle1a, 117479384 [PRICKLE]).
* wnt5b/wnt5a/wnt11 activates the complex of celsr3/celsr2/celsr1a + fzd9b group.
* The complex of celsr3/celsr2/celsr1a + fzd9b group activates the complex of dvl1a/dvl2/117488476 [DVL] + ankrd6a/ankrd6b.
* The complex of dvl1a/dvl2/117488476 [DVL] + ankrd6a/ankrd6b activates daam1a/daam2/117492555 [DAAM].
* The complex of dvl1a/dvl2/117488476 [DVL] + ankrd6a/ankrd6b indirectly activates rac2/rac3b/117473334 [RAC1].
* daam1a/daam2/117492555 [DAAM] dissociates from rhoab group.
* rhoab group indirectly activates mapk9 group (mapk9, mapk10, mapk8b, mapk8a).
* rac2/rac3b/117473334 [RAC1] indirectly activates mapk9 group.

Genes:
* 117489356: protein Wnt-2b-A-like [K00182]
* wnt3 (117473721): wingless-type MMTV integration site family, member 3 [K00312]
* wnt3a (117488884): wingless-type MMTV integration site family, member 3 [K00312]
* wnt4 (117475648): wingless-type MMTV integration site family, member 4 [K00408]
* wnt4b (117494794): wingless-type MMTV integration site family, member 4 [K00408]
* wnt5b (117484835): wingless-type MMTV integration site family, member 5 [K00444]
* wnt5a (117494335): wingless-type MMTV integration site family, member 5 [K00444]
* wnt6b (117485579): wingless-type MMTV integration site family, member 6 [K00445]
* wnt7ab (117479533): wingless-type MMTV integration site family, member 7 [K00572]
* wnt7ba (117483276): wingless-type MMTV integration site family, member 7 [K00572]
* wnt7bb (117497486): wingless-type MMTV integration site family, member 7 [K00572]
* wnt8b (117499789): protein Wnt-8b [K00714]
* wnt9a (117488995): wingless-type MMTV integration site family, member 9 [K01064]
* wnt9b (117492644): wingless-type MMTV integration site family, member 9 [K01064]
* wnt10a (117485568): wingless-type MMTV integration site family, member 10 [K01357]
* wnt10b (117494441): wingless-type MMTV integration site family, member 10 [K01357]
* wnt11 (117472200): wingless-type MMTV integration site family, member 11 [K01384]
* wnt16 (117497802): wingless-type MMTV integration site family, member 16 [K01558]
* apc (117469725): adenomatous polyposis coli protein isoform X1 [K02085]
* apc2 (117491057): adenomatous polyposis coli protein 2 [K02085]
* 117478211: catenin beta 1 [K02105]
* ctnnb1 (117480198): catenin beta-1 [K02105]
* 117481688: axin 1 [K02157]
* axin1 (117492071): axin 1 [K02157]
* fzd2 (117493309): frizzled 2 [K02235]
* 117471535: frizzled 3 [K02329]
* fzd3a (117498330): frizzled 3 [K02329]
* dvl1a (117483468): segment polarity protein dishevelled [K02353]
* dvl2 (117488163): segment polarity protein dishevelled [K02353]
* 117488476: segment polarity protein dishevelled [K02353]
* fzd4 (117470504): frizzled 4 [K02354]
* fzd5 (117481126): frizzled 5/8 [K02375]
* 117483786: frizzled 5/8 [K02375]
* fzd8a (117483904): frizzled 5/8 [K02375]
* 117480470: frizzled 6 [K02376]
* 117485993: frizzled 1/7 [K02432]
* 117482565: nuclear factor NF-kappa-B p105 subunit [K02580]
* tcf7 (117490735): transcription factor 7 [K02620]
* hrasb (117491619): HRas proto-oncogene, GTPase b [K02833]
* fzd9b (117470466): frizzled 9/10 [K02842]
* fzd10 (117473176): frizzled 9/10 [K02842]
* lrp5 (117491442): LOW QUALITY PROTEIN: low-density lipoprotein receptor-related protein 5 [K03068]
* 117499067: low-density lipoprotein receptor-related protein 6-like [K03068]
* gsk3ba (117481110): glycogen synthase kinase-3 beta isoform X1 [K03083; EC 2.7.11.26]
* wnt1 (117494442): wingless-type MMTV integration site family, member 1 [K03209]
* 117486666: melanoma receptor tyrosine-protein kinase-like [K04361; EC 2.7.10.1]
* egfra (117488453): epidermal growth factor receptor isoform X1 [K04361; EC 2.7.10.1]
* fgfr1a (117472589): fibroblast growth factor receptor 1-A isoform X1 [K04362; EC 2.7.10.1]
* fgfr1b (117482623): fibroblast growth factor receptor 1b isoform X1 [K04362; EC 2.7.10.1]
* pdgfra (117495114): platelet-derived growth factor receptor alpha [K04363; EC 2.7.10.1]
* raf1a (117479493): raf-1 proto-oncogene, serine/threonine kinase a isoform X1 [K04366; EC 2.7.11.1]
* map2k1 (117491463): dual specificity mitogen-activated protein kinase kinase 1 [K04368; EC 2.7.12.2]
* map2k2b (117488653): dual specificity mitogen-activated protein kinase kinase 2b [K04369; EC 2.7.12.2]
* map2k2a (117495666): dual specificity mitogen-activated protein kinase kinase 2a [K04369; EC 2.7.12.2]
* mapk1 (117472631): mitogen-activated protein kinase 1 [K04371; EC 2.7.11.24]
* mapk3 (117492196): mitogen-activated protein kinase 3 [K04371; EC 2.7.11.24]
* 117482808: axin-2-like [K04385]
* axin2 (117493076): axin-2 [K04385]
* 117473334: ras-related C3 botulinum toxin substrate 1 [K04392]
* cdc42 (117475456): cell division control protein 42 homolog [K04393]
* 117478019: cell division control protein 42 homolog [K04393]
* 117483422: cell division control protein 42 homolog isoform X1 [K04393]
* cdc42l (117494784): cell division cycle 42, like [K04393]
* stk3 (117478427): serine/threonine-protein kinase 3 isoform X1 [K04412]
* taok1a (117468825): serine/threonine-protein kinase TAO1 [K04429; EC 2.7.11.1]
* taok3a (117472853): serine/threonine-protein kinase TAO3 [K04429; EC 2.7.11.1]
* taok2b (117473694): serine/threonine-protein kinase TAO2 isoform X1 [K04429; EC 2.7.11.1]
* taok3b (117476831): serine/threonine-protein kinase TAO3 [K04429; EC 2.7.11.1]
* 117490136: LOW QUALITY PROTEIN: serine/threonine-protein kinase TAO1-like [K04429; EC 2.7.11.1]
* taok2a (117492277): serine/threonine-protein kinase TAO2 isoform X1 [K04429; EC 2.7.11.1]
* mapk9 (117475749): mitogen-activated protein kinase 9 [K04440; EC 2.7.11.24]
* mapk10 (117476691): mitogen-activated protein kinase 10 isoform X1 [K04440; EC 2.7.11.24]
* mapk8b (117486395): LOW QUALITY PROTEIN: mitogen-activated protein kinase 8 [K04440; EC 2.7.11.24]
* mapk8a (117499592): mitogen-activated protein kinase 8 isoform X1 [K04440; EC 2.7.11.24]
* mapk14b (117486523): mitogen-activated protein kinase 14B isoform X1 [K04441; EC 2.7.11.24]
* 117486884: mitogen-activated protein kinase 12-like [K04441; EC 2.7.11.24]
* mapk11 (117486910): mitogen-activated protein kinase 11 [K04441; EC 2.7.11.24]
* mapk12a (117491576): mitogen-activated protein kinase 12 [K04441; EC 2.7.11.24]
* mapk14a (117494117): mitogen-activated protein kinase 14A isoform X1 [K04441; EC 2.7.11.24]
* zgc:171775 (117494336): STKc_p38 domain-containing protein [K04441; EC 2.7.11.24]
* mapk13 (117494350): mitogen-activated protein kinase 13 [K04441; EC 2.7.11.24]
* 117473417: inhibitor of nuclear factor kappa-B kinase subunit alpha-like [K04467; EC 2.7.11.10]
* 117499461: inhibitor of nuclear factor kappa-B kinase subunit alpha-like isoform X1 [K04467; EC 2.7.11.10]
* 117482633: transcription factor 7-like 1 [K04490]
* tcf7l1b (117496881): transcription factor 7-like 1 [K04490]
* tcf7l2 (117473593): transcription factor 7-like 2 [K04491]
* lef1 (117482301): lymphoid enhancer-binding factor 1 [K04492]
* crebbpa (117474575): CREB-binding protein isoform X1 [K04498; EC 2.3.1.48]
* 117486404: LOW QUALITY PROTEIN: histone lysine acetyltransferase CREBBP-like [K04498; EC 2.3.1.48]
* 117486411: LOW QUALITY PROTEIN: histone acetyltransferase p300-like [K04498; EC 2.3.1.48]
* 117492467: LOW QUALITY PROTEIN: histone lysine acetyltransferase CREBBP-like [K04498; EC 2.3.1.48]
* ep300b (117492771): LOW QUALITY PROTEIN: histone acetyltransferase p300 [K04498; EC 2.3.1.48]
* psen1 (117493854): presenilin 1 [K04505; EC 3.4.23.-]
* 117498975: vang-like protein 1 isoform X1 [K04510]
* 117500195: vang-like protein 2 [K04510]
* prickle2b (117475603): prickle [K04511]
* prickle3 (117477456): prickle [K04511]
* 117479384: prickle [K04511]
* prickle1b (117483213): prickle [K04511]
* prickle1a (117494962): prickle [K04511]
* daam1a (117486712): LOW QUALITY PROTEIN: disheveled-associated activator of morphogenesis 1 [K04512]
* 117492555: disheveled-associated activator of morphogenesis 1-like isoform X1 [K04512]
* daam2 (117495462): disheveled-associated activator of morphogenesis 2 isoform X1 [K04512]
* 117483687: rho-related GTP-binding protein RhoA-C [K04513]
* 117490008: rho-related GTP-binding protein RhoA-B [K04513]
* 117494089: rho-related GTP-binding protein RhoA-C-like [K04513]
* 117494090: rho-related GTP-binding protein RhoA-D [K04513]
* rhoab (117494127): rho-related GTP-binding protein RhoA-B [K04513]
* rock1 (117488708): rho-associated protein kinase 1 isoform X1 [K04514; EC 2.7.11.39]
* psen2 (117484604): presenilin 2 [K04522; EC 3.4.23.-]
* celsr1a (117483204): cadherin EGF LAG seven-pass G-type receptor 1 [K04600]
* celsr2 (117489972): cadherin EGF LAG seven-pass G-type receptor 2 [K04601]
* celsr3 (117494235): cadherin EGF LAG seven-pass G-type receptor 3 [K04602]
* nfkbiab (117486756): nuclear factor of kappa light polypeptide gene enhancer in B-cells inhibitor, alpha b [K04734]
* 117498424: NF-kappa-B inhibitor alpha-like [K04734]
* rela (117487719): transcription factor p65 isoform X1 [K04735]
* 117488895: sodium channel protein type 4 subunit alpha-like isoform X1 [K04838]
* scn1ba (117468487): voltage-gated sodium channel type I beta [K04845]
* si:ch211-225p5.8 (117468539): voltage-gated sodium channel type I beta [K04845]
* 117477619: voltage-gated sodium channel type I beta [K04845]
* scn2b (117469954): voltage-gated sodium channel type II beta [K04846]
* scn3b (117470491): voltage-gated sodium channel type III beta [K04847]
* 117470061: voltage-gated sodium channel type IV beta [K04848]
* scn4bb (117499689): voltage-gated sodium channel type IV beta [K04848]
* erbb2 (117473547): receptor tyrosine-protein kinase erbB-2 isoform X1 [K05083; EC 2.7.10.1]
* igf1ra (117491654): insulin-like growth factor 1a receptor [K05087; EC 2.7.10.1]
* 117497008: insulin-like growth factor 1 receptor isoform X1 [K05087; EC 2.7.10.1]
* pdgfrb (117470913): platelet-derived growth factor receptor beta [K05089; EC 2.7.10.1]
* 117490686: LOW QUALITY PROTEIN: platelet-derived growth factor receptor beta-like [K05089; EC 2.7.10.1]
* flt4 (117475117): vascular endothelial growth factor receptor 3 isoform X1 [K05097; EC 2.7.10.1]
* kdr (117496176): vascular endothelial growth factor receptor 2 isoform X1 [K05098; EC 2.7.10.1]
* met (117497226): hepatocyte growth factor receptor isoform X1 [K05099; EC 2.7.10.1]
* ryk (117491076): LOW QUALITY PROTEIN: tyrosine-protein kinase RYK [K05128; EC 2.7.10.1]
* gabra4 (117474967): gamma-aminobutyric acid receptor subunit alpha [K05175]
* 117474981: gamma-aminobutyric acid receptor subunit alpha [K05175]
* gabra6a (117475055): gamma-aminobutyric acid receptor subunit alpha [K05175]
* gabra2a (117486734): gamma-aminobutyric acid receptor subunit alpha [K05175]
* gabra6b (117490301): gamma-aminobutyric acid receptor subunit alpha [K05175]
* gabra1 (117490302): gamma-aminobutyric acid receptor subunit alpha [K05175]
* gabra5 (117496207): gamma-aminobutyric acid receptor subunit alpha [K05175]
* 117499074: gamma-aminobutyric acid receptor subunit alpha [K05175]
* gabra3 (117499737): gamma-aminobutyric acid receptor subunit alpha [K05175]
* gabrb2a (117475054): gamma-aminobutyric acid receptor subunit beta [K05181]
* gabrb1 (117486789): gamma-aminobutyric acid receptor subunit beta [K05181]
* 117490160: gamma-aminobutyric acid receptor subunit beta [K05181]
* gabrb3 (117496206): gamma-aminobutyric acid receptor subunit beta [K05181]
* 117499073: gamma-aminobutyric acid receptor subunit beta [K05181]
* gabrd (117493959): gamma-aminobutyric acid receptor subunit delta [K05184]
* gabrg1 (117486721): gamma-aminobutyric acid receptor subunit gamma [K05186]
* gabrg2 (117490656): gamma-aminobutyric acid receptor subunit gamma [K05186]
* 117496151: gamma-aminobutyric acid receptor subunit gamma [K05186]
* 117498880: gamma-aminobutyric acid receptor subunit gamma [K05186]
* gabrp (117475180): gamma-aminobutyric acid receptor subunit pi [K05189]
* gabrzb (117476109): gamma-aminobutyric acid receptor subunit pi [K05189]
* gabrr3a (117490574): gamma-aminobutyric acid receptor subunit rho-3a [K05190]
* gabrb4 (117499724): gamma-aminobutyric acid receptor subunit theta [K05192]
* rereb (117489342): arginine-glutamic acid dipeptide repeats protein [K05628]
* rerea (117494115): arginine-glutamic acid dipeptide repeats protein [K05628]
* 117475857: LOW QUALITY PROTEIN: B-cadherin-like [K05689]
* cdh31 (117475873): B-cadherin [K05689]
* 117491884: B-cadherin-like [K05689]
* ctnnd1 (117481837): catenin (cadherin-associated protein), delta 1 [K05690]
* 117487490: catenin (cadherin-associated protein), delta 1 [K05690]
* ctnna2 (117474747): catenin alpha [K05691]
* ctnna1 (117475283): catenin alpha [K05691]
* 117472993: actin beta/gamma 1 [K05692]
* actb1 (117481558): LOW QUALITY PROTEIN: actin, cytoplasmic 1 [K05692]
* 117492174: actin, cytoplasmic 1 [K05692]
* 117492175: actin, cytoplasmic 1-like [K05692]
* 117471076: alpha-actinin-4-like isoform X1 [K05699]
* 117472214: alpha-actinin-4-like [K05699]
* 117481423: alpha-actinin-1 isoform X1 [K05699]
* 117473611: vinculin [K05700]
* 117499454: vinculin-like isoform X1 [K05700]
* tjp1a (117471860): tight junction protein 1 [K05701]
* tjp1b (117491376): tight junction protein 1 [K05701]
* afdna (117487642): afadin [K05702]
* ptk2aa (117477841): LOW QUALITY PROTEIN: protein tyrosine kinase 2aa [K05725; EC 2.7.10.2]
* ptk2ab (117480748): focal adhesion kinase 1 isoform X1 [K05725; EC 2.7.10.2]
* vav2 (117478908): guanine nucleotide exchange factor VAV2 isoform X1 [K05730]
* 117482243: guanine nucleotide exchange factor VAV [K05730]
* vav3a (117483944): guanine nucleotide exchange factor VAV [K05730]
* 117500280: guanine nucleotide exchange factor VAV [K05730]
* arhgap35b (117468868): rho GTPase-activating protein 35 [K05732]
* arhgap35a (117470507): LOW QUALITY PROTEIN: rho GTPase-activating protein 35 [K05732]
* enah (117489084): enabled [K05746]
* cyfip2 (117475072): cytoplasmic FMR1 interacting protein [K05749]
* cyfip1 (117495142): cytoplasmic FMR1 interacting protein [K05749]
* nckap1 (117476219): NCK-associated protein 1 [K05750]
* nckap1l (117489569): NCK-associated protein 1 [K05750]
* 117486267: abl interactor 2 [K05751]
* brk1 (117489378): chromosome 3 open reading frame 10 [K05752]
* wasf1 (117492666): WAS protein family, member 1 [K05753]
* arpc5b (117495621): actin-related protein 2/3 complex subunit 5b [K05754]
* 117475497: actin-related protein 2/3 complex subunit 4-like [K05755]
* arpc4 (117489840): actin-related protein 2/3 complex subunit 4 [K05755]
* arpc3 (117476449): actin-related protein 2/3 complex subunit 3 [K05756]
* zgc:86896 (117469285): actin-related protein 2/3 complex subunit 1A-A [K05757]
* arpc1a (117481607): actin-related protein 2/3 complex subunit 1A [K05757]
* arpc1b (117481608): actin-related protein 2/3 complex subunit 1B [K05757]
* arpc2 (117499144): actin-related protein 2/3 complex subunit 2 [K05758]
* ptk2bb (117492574): protein tyrosine kinase 2 beta, b isoform X1 [K05871; EC 2.7.10.2]
* 117499048: protein-tyrosine kinase 2-beta-like isoform X1 [K05871; EC 2.7.10.2]
* pals1a (117486717): MAGUK p55 subfamily member 5 [K06091]
* pals1b (117487058): MAGUK p55 subfamily member 5 [K06091]
* si:dkey-92j12.5 (117482221): multiple PDZ domain protein [K06095]
* 117487888: multiple PDZ domain protein [K06095]
* amotl2b (117488736): angiomotin like [K06104]
* amotl2a (117491071): angiomotin like [K06104]
* psenen (117480324): presenilin enhancer 2 [K06170]
* ncstn (117500233): nicastrin [K06171]
* aph1b (117471628): gamma-secretase subunit APH-1 [K06172]
* 117473583: serine/threonine-protein phosphatase alpha-2 isoform-like [K06269; EC 3.1.3.16]
* 117477717: serine/threonine-protein phosphatase PP1-beta catalytic subunit-like [K06269; EC 3.1.3.16]
* ppp1cc (117484759): serine/threonine-protein phosphatase PP1-gamma catalytic subunit A isoform X1 [K06269; EC 3.1.3.16]
* 117486932: serine/threonine-protein phosphatase PP1-beta catalytic subunit-like [K06269; EC 3.1.3.16]
* 117487722: serine/threonine-protein phosphatase PP1-beta catalytic subunit [K06269; EC 3.1.3.16]
* ppp1caa (117492347): protein phosphatase 1, catalytic subunit, alpha isozyme a [K06269; EC 3.1.3.16]
* vaspb (117470145): vasodilator-stimulated phosphoprotein isoform X1 [K06274]
* 117472181: vasodilator-stimulated phosphoprotein-like isoform X1 [K06274]
* cdh5 (117487251): cadherin 5, type 2, VE-cadherin [K06533]
* 117477027: 14-3-3 protein epsilon [K06630]
* 117490066: 14-3-3 protein epsilon-like [K06630]
* 117476456: MOB kinase activator 1 [K06685]
* mob1a (117496832): MOB kinase activator 1 [K06685]
* adam10a (117471295): disintegrin and metalloproteinase domain-containing protein 10 [K06704; EC 3.4.24.81]
* 117491647: disintegrin and metalloproteinase domain-containing protein 10-like [K06704; EC 3.4.24.81]
* si:ch1073-396h14.1 (117495638): disintegrin and metalloproteinase domain-containing protein 10 isoform X1 [K06704; EC 3.4.24.81]
* cdh2 (117488422): cadherin-2 [K06736]
* 117496096: cadherin-2-like [K06736]
* 117494760: cadherin 7, type 2 [K06799]
* cdh10a (117494687): cadherin 10, type 2, T2-cadherin [K06802]
* cdh11 (117487243): cadherin 11, type 2, OB-cadherin [K06803]
* 117494812: cadherin 20, type 2 [K06807]
* cdh13 (117491669): cadherin-13 [K06808]
* cdh15 (117471650): cadherin 15, M-cadherin [K06809]
* cdh16 (117471587): cadherin 16, KSP-cadherin [K06810]
* cdh17 (117480663): cadherin 17, LI cadherin [K06811]
* 117489344: cadherin 22 [K06812]
* cdh23 (117499840): LOW QUALITY PROTEIN: cadherin-23 [K06813]
* ikbkb (117472510): inhibitor of nuclear factor kappa-B kinase subunit beta [K07209; EC 2.7.11.10]
* ikbkg (117491093): NF-kappa-B essential modulator isoform X1 [K07210]
* cx43 (117489079): gap junction alpha-1 protein [K07372]
* dsc2l (117488423): desmocollin 2 [K07601]
* 117469327: keratin, type I cytoskeletal 13-like [K07604]
* 117469328: keratin, type I cytoskeletal 13-like [K07604]
* 117469330: keratin, type I cytoskeletal 13-like [K07604]
* 117469331: keratin, type I cytoskeletal 13-like [K07604]
* krt1-c5 (117472361): keratin, type 1, gene c5 [K07604]
* 117474478: keratin, type I cytoskeletal 47 kDa-like [K07604]
* krt15 (117474479): keratin, type I cytoskeletal 15 [K07604]
* krt94 (117474556): keratin 94 [K07604]
* krt98 (117474769): keratin 98 [K07604]
* si:ch211-243g18.2 (117476751): keratin, type I cytoskeletal 18 [K07604]
* 117480850: keratin, type I cytoskeletal 13-like [K07604]
* 117480949: keratin, type I cytoskeletal 13-like isoform X1 [K07604]
* 117481374: keratin, type I cytoskeletal 13-like isoform X1 [K07604]
* 117484518: keratin, type I cytoskeletal 13-like [K07604]
* 117486450: keratin, type I cytoskeletal 18-like [K07604]
* 117492073: keratin, type I cytoskeletal 13-like [K07604]
* 117492795: keratin, type I cytoskeletal 13-like [K07604]
* 117493491: keratin, type I cytoskeletal 13-like [K07604]
* krt18a.1 (117494144): keratin, type I cytoskeletal 18 [K07604]
* 117494525: keratin, type I cytoskeletal 18-like [K07604]
* 117497244: keratin, type I cytoskeletal 13-like [K07604]
* 117499127: keratin, type I cytoskeletal 18-like [K07604]
* 117479468: keratin, type II cytoskeletal 8-like [K07605]
* 117486437: keratin, type II cytoskeletal 8-like isoform X1 [K07605]
* si:dkey-222f2.1 (117486475): intermediate filament protein ON3 [K07605]
* 117486575: intermediate filament protein ON3-like [K07605]
* krt8 (117494027): keratin, type II cytoskeletal 8 [K07605]
* 117494170: keratin, type II cytoskeletal cochleal-like isoform X1 [K07605]
* 117494180: keratin, type II cytoskeletal cochleal-like isoform X1 [K07605]
* 117499131: intermediate filament protein ON3-like [K07605]
* 117482545: vimentin A2-like [K07606]
* 117486535: vimentin-like [K07606]
* 117485833: desmin [K07610]
* desmb (117499198): desmin [K07610]
* kras (117491315): GTPase KRas isoform X1 [K07827]
* zgc:55558 (117492706): GTPase HRas [K07827]
* rras (117469240): ras-related protein R-Ras [K07830]
* rras2 (117471504): ras-related protein R-Ras2 [K07830]
* si:ch73-116o1.2 (117485800): ras-related protein M-Ras [K07831]
* rac2 (117471614): ras-related C3 botulinum toxin substrate 2 [K07860]
* rac3b (117473618): LOW QUALITY PROTEIN: ras-related C3 botulinum toxin substrate 3b [K07861]
* lats1 (117486972): serine/threonine-protein kinase LATS1 [K08791; EC 2.7.11.1]
* lats2 (117495151): LOW QUALITY PROTEIN: serine/threonine-protein kinase LATS2 [K08791; EC 2.7.11.1]
* csnk1a1 (117485623): casein kinase I isoform X1 [K08957; EC 2.7.11.1]
* tead1b (117471339): transcriptional enhancer factor [K09448]
* 117489603: transcriptional enhancer factor [K09448]
* tead1a (117491241): transcriptional enhancer factor [K09448]
* tead3a (117494071): transcriptional enhancer factor [K09448]
* 117497430: transcriptional enhancer factor [K09448]
* 117473806: junction plakoglobin-like [K10056]
* jupa (117474559): junction plakoglobin a [K10056]
* myo1ca (117468841): unconventional myosin-Ic isoform X1 [K10356]
* myo1ea (117471330): LOW QUALITY PROTEIN: unconventional myosin-Ie [K10356]
* myo1d (117473689): unconventional myosin-Id [K10356]
* 117475806: unconventional myosin-Ie-like [K10356]
* myo1ha (117476009): unconventional myosin-Ih [K10356]
* myo1hb (117476576): unconventional myosin-Ih [K10356]
* 117477012: LOW QUALITY PROTEIN: unconventional myosin-Ic-like [K10356]
* myo1g (117477642): unconventional myosin-Ig [K10356]
* myo1b (117485609): unconventional myosin-Ib isoform X1 [K10356]
* myo1f (117495722): unconventional myosin-If isoform X1 [K10356]
* 117469904: unconventional myosin-VIIa-like [K10359]
* myo7aa (117484333): myosin VIIAa [K10359]
* 117482158: formin 1 [K10367]
* fmn1 (117486926): formin 1 [K10367]
* 117489015: desmoplakin-like [K10381]
* pkp1b (117489692): plakophilin 1 [K10387]
* pkp1a (117494061): plakophilin 1 [K10387]
* pkp2 (117483308): plakophilin 2 [K12642]
* erbin (117476766): erbb2-interacting protein [K12796]
* 117473457: protein phosphatase 1 regulatory subunit 1B [K15494]
* ppp1r1b (117492627): protein phosphatase 1 regulatory subunit 1B [K15494]
* 117473931: 14-3-3 protein beta/alpha-like [K16197]
* 117477965: 14-3-3-like protein [K16197]
* 117479510: 14-3-3 protein beta/alpha-1 [K16197]
* 117497386: 14-3-3-like protein [K16197]
* ywhaba (117497879): 14-3-3 protein beta/alpha-A [K16197]
* ywhag2 (117468925): 14-3-3 protein gamma-2 [K16198]
* ywhag1 (117469787): 14-3-3 protein gamma-1 [K16198]
* 117469653: protocadherin alpha-C2-like [K16493]
* 117485543: protocadherin alpha-C2-like isoform X1 [K16493]
* 117485413: protocadherin gamma-A10-like [K16494]
* 117485414: protocadherin beta-16-like [K16494]
* 117485438: protocadherin beta-16-like [K16494]
* 117485443: protocadherin beta-16-like [K16494]
* pcdh1a (117469428): protocadherin-1 [K16498]
* 117474796: protocadherin-7-like [K16498]
* pcdh11 (117487342): LOW QUALITY PROTEIN: protocadherin-11 X-linked [K16498]
* pcdh7b (117488144): protocadherin-7b isoform X1 [K16498]
* 117469444: protocadherin 12/17/18, delta 2 [K16499]
* pcdh12 (117469658): protocadherin 12/17/18, delta 2 [K16499]
* pcdh17 (117471505): protocadherin 12/17/18, delta 2 [K16499]
* pcdh18a (117480776): protocadherin 12/17/18, delta 2 [K16499]
* 117481002: protocadherin 12/17/18, delta 2 [K16499]
* pcdh8.2 (117481223): protocadherin 12/17/18, delta 2 [K16499]
* pcdh8.1 (117481325): protocadherin 12/17/18, delta 2 [K16499]
* pcdh10a (117483166): protocadherin 12/17/18, delta 2 [K16499]
* pcdh10b (117485098): protocadherin 12/17/18, delta 2 [K16499]
* pcdh18b (117485190): protocadherin 12/17/18, delta 2 [K16499]
* si:ch73-233f7.1 (117485388): protocadherin 12/17/18, delta 2 [K16499]
* 117488405: protocadherin 12/17/18, delta 2 [K16499]
* pcdh19 (117489549): protocadherin 12/17/18, delta 2 [K16499, K28837]
* 117473793: protocadherin-15-like [K16500]
* pcdh15a (117499432): protocadherin-15a [K16500]
* fat3a (117471026): LOW QUALITY PROTEIN: protocadherin Fat 3a [K16506]
* fat2 (117472523): protocadherin Fat 2 [K16506]
* fat1a (117481512): protocadherin Fat 1a isoform X1 [K16506]
* 117490562: protocadherin Fat 3 [K16506]
* 117485263: protocadherin Fat 4 [K16669]
* limd1a (117480260): Wilms tumor protein 1-interacting protein [K16682]
* ajuba (117488095): LOW QUALITY PROTEIN: LIM domain-containing protein ajuba [K16682]
* wtip (117496686): Wilms tumor protein 1-interacting protein homolog [K16682]
* nf2a (117473104): merlin [K16684]
* nf2b (117490430): merlin [K16684]
* wwc1 (117490469): protein KIBRA [K16685]
* sav1 (117481371): scaffold protein salvador [K16686]
* yap1 (117468812): transcriptional coactivator YAP1 [K16687]
* 117490367: transcriptional coactivator YAP1 [K16687]
* 117481813: LOW QUALITY PROTEIN: actin-related protein 2-B-like [K17260]
* 117487205: actin-related protein 2-B-like [K17260]
* zgc:101810 (117498078): actin-related protein 2 [K17260]
* rock2a (117486693): LOW QUALITY PROTEIN: rho-associated protein kinase 2 [K17388; EC 2.7.11.39]
* 117492453: rho-associated protein kinase 2-like [K17388; EC 2.7.11.39]
* actr3b (117470624): actin-related protein 3B [K18584]
* 117477434: actin-related protein 3 [K18584]
* 117485671: actin-related protein 3-like [K18584]
* shoc2 (117474691): leucine-rich repeat protein SHOC2 [K19613]
* ankrd6a (117486665): ankyrin repeat domain-containing protein 6 [K21435]
* ankrd6b (117498534): ankyrin repeat domain-containing protein 6b isoform X1 [K21435]
* ush1c (117491942): harmonin isoform X1 [K21877]
* 117473881: Usher syndrome type-1G protein homolog [K21878]
* ush1ga (117493654): Usher syndrome type-1G protein homolog [K21878]
* tmc1 (117472555): transmembrane channel-like protein 1 [K21988]
* tmc2b (117473246): transmembrane channel-like protein 2-B [K21988]
* tmc6b (117474642): transmembrane channel-like protein 6b [K21988]
* tmc8 (117474743): transmembrane channel-like protein 7 [K21988]
* tmc2a (117478988): transmembrane channel-like protein 2-A [K21988]
* 117480200: transmembrane channel-like protein 3 [K21988]
* tmc4 (117480416): transmembrane channel-like protein 7 [K21988]
* tmc5 (117482693): transmembrane channel-like protein 5 isoform X1 [K21988]
* tmc6a (117492789): transmembrane channel-like protein 6 [K21988]
* cdh27 (117475410): cadherin 26 [K22658]
* cdh26.2 (117479388): cadherin 26 [K22658]
* cdh26.1 (117479401): cadherin 26 [K22658]
* lima1a (117483398): LIM domain and actin-binding protein 1 [K23026]
* 117489410: LIM domain and actin-binding protein 1 [K23026]
* evla (117472308): Ena/VASP-like protein [K23487]
* evlb (117498486): Ena/VASP-like protein [K23487]
* ctnnd2a (117484156): catenin delta-2 [K23491]
* ctnnd2b (117488950): catenin delta-2 [K23491]
* 117468672: calcium and integrin-binding family member 2-like [K23837]
* cib2 (117491979): calcium and integrin-binding family member 2 [K23837]
* 117468971: LHFPL tetraspan subfamily member 6 protein [K23893]
* 117473107: LHFPL tetraspan subfamily member 2a protein-like [K23893]
* lhfpl2a (117476775): LHFPL tetraspan subfamily member 2a protein [K23893]
* lhfpl3 (117485088): LHFPL tetraspan subfamily member 3 protein [K23893]
* lhfpl5a (117486529): LHFPL tetraspan subfamily member 5 protein [K23893]
* lhfpl5b (117494213): LHFPL tetraspan subfamily member 5b [K23893]
* 117494374: LHFPL tetraspan subfamily member 4 protein-like [K23893]
* 117494916: LHFPL tetraspan subfamily member 3 protein-like isoform X1 [K23893]
* lhfpl4b (117500057): LOW QUALITY PROTEIN: LHFPL tetraspan subfamily member 3 protein [K23893]
* tmie (117488558): transmembrane inner ear expressed protein [K23907]
* pkp3b (117491146): plakophilin 3 [K28841]
* pkp3a (117491907): plakophilin 3 [K28841]
